Organism: Vallitalea guaymasensis. Proteins placed by automatic annotation (unreviewed entries).

Sub-pathway: CoA from (R)-pantothenate
Step 1 of 5: pantothenate kinase (EC 2.7.1.33). Genes: coaX (HYG85_07880, A0A8J8SBJ2)
  (R)-pantothenate + ATP = (R)-4'-phosphopantothenate + ADP + H(+) [RHEA:16373]
Step 3 of 5: phosphopantothenoylcysteine decarboxylase (EC 4.1.1.36); phosphopantothenate--cysteine ligase (CTP) (EC 6.3.2.5). Genes: coaBC (HYG85_21350, A0A8J8SEA4)
  N-[(R)-4-phosphopantothenoyl]-L-cysteine + H(+) = (R)-4'-phosphopantetheine + CO2 [RHEA:16793]
  (R)-4'-phosphopantothenate + L-cysteine + CTP = N-[(R)-4-phosphopantothenoyl]-L-cysteine + CMP + diphosphate + H(+) [RHEA:19397]
Step 4 of 5: pantetheine-phosphate adenylyltransferase (EC 2.7.7.3). Genes: coaD (HYG85_00175, A0A8J8MFB7)
  (R)-4'-phosphopantetheine + ATP + H(+) = 3'-dephospho-CoA + diphosphate [RHEA:19801]
Step 5 of 5: dephospho-CoA kinase (EC 2.7.1.24). Genes: coaE (HYG85_23130, A0A8J8MEX3)
  3'-dephospho-CoA + ATP = ADP + CoA + H(+) [RHEA:18245]

Pathway: coenzyme A biosynthesis (cofactor biosynthesis) in Vallitalea guaymasensis.
